Pathway: Selenocompound metabolism - Acidovorax sacchari
KEGG pathway asah00450
Organism: Acidovorax sacchari (Prokaryotes > Bacteria > Betaproteobacteria > Acidovorax)
Genes are placed on KEGG's reference pathway by orthology. The organism may not use every step.
Only part of this genome's gene assignments is listed here.
Class: Metabolism > Metabolism of other amino acids

[Reactions]
Selenate => Adenylyl selenate. ATP + Selenate <=> Diphosphate + Adenylyl selenate (R04929, EC 2.7.7.4). Catalysed by sulfate adenylyltransferase subunit 2: cysD (AVXHC19_23540).
L-Selenocystathionine => Selenohomocysteine. L-Selenocystathionine + H2O <=> Selenohomocysteine + Ammonia + Pyruvate (R04941, EC 4.4.1.13). Catalysed by cysteine-S-conjugate beta-lyase: AVXHC19_23900.
Selenohomocysteine => L-Selenomethionine. Selenohomocysteine + 5-Methyltetrahydropteroyltri-L-glutamate <=> L-Selenomethionine + Tetrahydropteroyltri-L-glutamate (R09365, EC 2.1.1.13). Catalysed by 5-methyltetrahydrofolate--homocysteine methyltransferase: metH (AVXHC19_02930).
L-Selenomethionine => Selenomethionyl-tRNA(Met). ATP + L-Selenomethionine + tRNA(Met) <=> AMP + Diphosphate + Selenomethionyl-tRNA(Met) (R04773, EC 6.1.1.10). Catalysed by methionyl-tRNA synthetase: metG (AVXHC19_38860).
